Organism: Aplosporella prunicola CBS 121167. Proteins placed by automatic annotation (unreviewed entries).

Other members. Genes: K452DRAFT_283834 (A0A6A6BMY1)

Pathway: ergot alkaloid biosynthesis (alkaloid biosynthesis) in Aplosporella prunicola CBS 121167.
